EMBL GEMs Roseivirga spongicola UST030701 084: Amino acids and related molecules
Organism: Roseivirga spongicola UST030701 084
14 reactions and 9 genes.
The model file names no subsystems; reactions are grouped by the subsystem or pathway that their identifiers have in BiGG, VMH, KEGG or MetaCyc, so a group may be only a fragment of its pathway.

reaction | equation | compartment | EC | gene rule | PMID
Arginase | L-Arginine + H2O => Urea + L Ornithine | cytosol | 3.5.3.1 | WP_068219866.1 | -
Ornithine carbamoyltransferase | Carbamoyl phosphate + L Ornithine <=> L-Citrulline + H+ + Phosphate | cytosol | 2.1.3.3 | WP_068216624.1 | -
Dihydroxy acid dehydratase  2 3 dihydroxy 3 methylpentanoate | (R)-2,3-Dihydroxy-3-methylpentanoate => H2O + R 2 Oxo 3 methylpentanoate | cytosol | - | - | -
Isoleucine dehydrogenase | H2O + L-Isoleucine + NAD+ <=> H+ + NADH + Ammonium + R 2 Oxo 3 methylpentanoate | cytosol | 1.4.1.20, 1.4.1.9 | WP_068218375.1 | -
Imidazole glycerol 3 phosphate synthase | L-Glutamine + 5-[(5-phospho-1-deoxyribulos-1-ylamino)methylideneamino]-1-(5-phosphoribosyl)imidazole-4-carboxamide => 5-Amino-1-(5-Phospho-D-ribosyl)imidazole-4-carboxamide + D-erythro-1-(Imidazol-4-yl)glycerol 3-phosphate + L-Glutamate + 2 H+ | cytosol | 2.4.2.-, 4.1.3.-, 4.3.2. | WP_068223388.1 | -
Histidinol phosphate transaminase | L-Glutamate + 3-(Imidazol-4-yl)-2-oxopropyl phosphate => 2-Oxoglutarate + H+ + L-Histidinol phosphate | cytosol | 2.6.1.9 | WP_068224451.1 | -
Imidazolonepropionase | H2O + 4-Imidazolone-5-propanoate => N-Formimidoyl-L-glutamate | cytosol | 3.5.2, 3.5.2.7 | WP_068219747.1 | -
Methylmalonate semialdehyde dehydrogenase  acylating | CoA + NAD+ + S Methylmalonate semialdehyde => CO2 + NADH + Propanoyl-CoA | cytosol | - | - | -
O succinylhomoserine lyase  methanethiol | O-Succinyl-L-homoserine + Methanethiol => H+ + L-Methionine + Succinate | cytosol | 4.2.99.9 | - | -
L methionine R oxide  H2O2 | Hydrogen peroxide + L-Methionine => H2O + L methionine R oxide | cytosol | - | WP_084375695.1 | -
L methionine R oxide reductase  trdrd | Reduced thioredoxin + L methionine R oxide => H2O + L-Methionine + Oxidized thioredoxin | cytosol | - | WP_084375695.1 | -
L methionine S oxide reductase  H2O2 | Hydrogen peroxide + L-Methionine => H2O + L Methionine S oxide | cytosol | - | WP_084375743.1 | -
L methionine S oxide reductase  trdrd | Reduced thioredoxin + L Methionine S oxide => H2O + L-Methionine + Oxidized thioredoxin | cytosol | 1.8.4.13, 1.8.4.14 | WP_084375743.1 | -
Tryptophanase  L cysteine | L-Cysteine + H2O => H+ + Hydrogen sulfide + Ammonium + Pyruvate | cytosol | 4.4.1.1, 4.4.1.28, 4.4.1.8 | WP_068221808.1 | -

Genes: WP_068219866.1, WP_068224451.1, WP_068223388.1, WP_068218375.1, WP_068219747.1, WP_084375695.1, WP_084375743.1, WP_068216624.1, WP_068221808.1